# Cellular respiration > oxidative phosphorylation > NADH dehydrogenase complex > non-core modules > beta subcomplex > component NDUFB9

Organism: Tripterygium wilfordii
Source: MapMan bin assignment (PLAZA 5.0)

Genes assigned to this bin (3):
- TWI75G0748
- TWI79G1074
- TWI31G1415

Identifier: 2.4.1.4.2.7
Parent bin: Cellular respiration > oxidative phosphorylation > NADH dehydrogenase complex > non-core modules > beta subcomplex
